One subsystem of EMBL GEMs Mycobacterium peregrinum CSUR P2098, a genome-scale metabolic model of Mycobacterium peregrinum CSUR P2098: 12 reactions and 12 genes.
The model file names no subsystems; reactions are grouped by the subsystem or pathway that their identifiers have in BiGG, VMH, KEGG or MetaCyc, so a group may be only a fragment of its pathway.

reaction | equation | compartment | EC | gene rule | PMID
Sedoheptulose 1,7-bisphosphate D-glyceraldehyde-3-phosphate-lyase | Sedoheptulose 1,7-bisphosphate <=> Dihydroxyacetone phosphate + D-Erythrose 4-phosphate | cytosol | 4.1.2.13 | WP_055114370.1 | -
Transaldolase | Glyceraldehyde 3-phosphate + Sedoheptulose 7-phosphate <=> D-Erythrose 4-phosphate + D-Fructose 6-phosphate | cytosol | 2.2.1.2 | WP_055113701.1 | -
Transketolase | D-Erythrose 4-phosphate + D-Xylulose 5-phosphate <=> D-Fructose 6-phosphate + Glyceraldehyde 3-phosphate | cytosol | 2.2.1.1 | WP_055113703.1 | -
Transketolase | Alpha-D-Ribose 5-phosphate + D-Xylulose 5-phosphate <=> Glyceraldehyde 3-phosphate + Sedoheptulose 7-phosphate | cytosol | 2.2.1.1 | WP_055113703.1 | -
Glucose 6-phosphate dehydrogenase | D-Glucose 6-phosphate + NADP+ <=> 6-phospho-D-glucono-1,5-lactone + H+ + NADPH | cytosol | 1.1.1.49 | zwf or WP_055117310.1 | -
6-phosphogluconolactonase | 6-phospho-D-glucono-1,5-lactone + H2O => 6-Phospho-D-gluconate + H+ | cytosol | 3.1.1.31 | WP_055113697.1 | -
6-phosphogluconate dehydratase | 6-Phospho-D-gluconate => 2-Dehydro-3-deoxy-D-gluconate 6-phosphate + H2O | cytosol | 4.2.1.12 | WP_055109667.1 | -
2-dehydro-3-deoxy-phosphogluconate aldolase | 2-Dehydro-3-deoxy-D-gluconate 6-phosphate => Glyceraldehyde 3-phosphate + Pyruvate | cytosol | 4.1.2.55 | WP_055114745.1 | -
Phosphogluconate dehydrogenase | 6-Phospho-D-gluconate + NADP+ => CO2 + NADPH + D-Ribulose 5-phosphate | cytosol | 1.1.1.44 | WP_055114529.1 or WP_055119222.1 | -
Ribulose 5-phosphate 3-epimerase | D-Ribulose 5-phosphate <=> D-Xylulose 5-phosphate | cytosol | 5.1.3.1 | WP_055113649.1 | -
Ribose-5-phosphate isomerase | Alpha-D-Ribose 5-phosphate <=> D-Ribulose 5-phosphate | cytosol | 5.3.1.6 | ACZYZ2_RS01580 | -
Glucose 6 phosphate isomerase | D-Glucose 6-phosphate <=> Beta D glucose 6 phosphate | cytosol | 5.3.1.9 | - | -

Subsystem: Pentose phosphate pathway